AGORA2 Enterobacter cloacae ERR2221157: Peptide metabolism
Organism: Enterobacter cloacae ERR2221157
18 reactions and 7 genes.

reaction | equation | compartment | EC | gene rule | PMID
Hydrolysis of L-alanyl-L-aspartate | L-alanyl-L-aspartate + Water <=> L-alanine + L-aspartate | cytosol | 3.4.11.23 | ERR2221157.contigs.RAST.CDS.1149 or (ERR2221157.contigs.RAST.CDS.2582 or ERR2221157.contigs.RAST.CDS.2253) or ERR2221157.contigs.RAST.CDS.359 or ERR2221157.contigs.RAST.CDS.3748 or ERR2221157.contigs.RAST.CDS.3220 or ERR2221157.contigs.RAST.CDS.2201 or ERR2221157.contigs.RAST.CDS.3220 | -
Hydrolysis of L-alanyl-L-glutamine | L-alanyl-L-glutamine + Water <=> L-alanine + L-glutamine | cytosol | 3.4.11.23 | ERR2221157.contigs.RAST.CDS.1149 or (ERR2221157.contigs.RAST.CDS.2582 or ERR2221157.contigs.RAST.CDS.2253) or ERR2221157.contigs.RAST.CDS.359 or ERR2221157.contigs.RAST.CDS.3748 or ERR2221157.contigs.RAST.CDS.3220 or ERR2221157.contigs.RAST.CDS.2201 or ERR2221157.contigs.RAST.CDS.3220 | -
Hydrolysis of L-alanyl-L-glutamate | L-alanyl-L-glutamate + Water <=> L-alanine + L-glutamate | cytosol | 3.4.11.23 | ERR2221157.contigs.RAST.CDS.1149 or (ERR2221157.contigs.RAST.CDS.2253 or ERR2221157.contigs.RAST.CDS.2582) or ERR2221157.contigs.RAST.CDS.359 or ERR2221157.contigs.RAST.CDS.3748 or ERR2221157.contigs.RAST.CDS.3220 or ERR2221157.contigs.RAST.CDS.2201 or ERR2221157.contigs.RAST.CDS.3220 | -
Hydrolysis of L-alanylglycine | L-alanylglycine + Water <=> L-alanine + Glycine | cytosol | 3.4.11.23 | ERR2221157.contigs.RAST.CDS.1149 or (ERR2221157.contigs.RAST.CDS.2253 or ERR2221157.contigs.RAST.CDS.2582) or ERR2221157.contigs.RAST.CDS.359 or ERR2221157.contigs.RAST.CDS.3748 or ERR2221157.contigs.RAST.CDS.3220 or ERR2221157.contigs.RAST.CDS.2201 or ERR2221157.contigs.RAST.CDS.3220 | -
Hydrolysis of L-alanyl-L-histidine | L-alanyl-L-histidine + Water <=> L-alanine + L-histidine | cytosol | 3.4.11.23 | ERR2221157.contigs.RAST.CDS.1149 or (ERR2221157.contigs.RAST.CDS.2582 or ERR2221157.contigs.RAST.CDS.2253) or ERR2221157.contigs.RAST.CDS.359 or ERR2221157.contigs.RAST.CDS.3748 or ERR2221157.contigs.RAST.CDS.3220 or ERR2221157.contigs.RAST.CDS.2201 or ERR2221157.contigs.RAST.CDS.3220 | -
Hydrolysis of L-alanyl-L-leucine | L-alanyl-L-leucine + Water <=> L-alanine + L-leucine | cytosol | 3.4.11.23 | ERR2221157.contigs.RAST.CDS.1149 or (ERR2221157.contigs.RAST.CDS.2253 or ERR2221157.contigs.RAST.CDS.2582) or ERR2221157.contigs.RAST.CDS.359 or ERR2221157.contigs.RAST.CDS.3748 or ERR2221157.contigs.RAST.CDS.3220 or ERR2221157.contigs.RAST.CDS.2201 or ERR2221157.contigs.RAST.CDS.3220 | -
Hydrolysis of L-alanyl-L-threonine | L-alanyl-L-threonine + Water <=> L-alanine + L-threonine | cytosol | 3.4.11.23 | ERR2221157.contigs.RAST.CDS.1149 or (ERR2221157.contigs.RAST.CDS.2253 or ERR2221157.contigs.RAST.CDS.2582) or ERR2221157.contigs.RAST.CDS.359 or ERR2221157.contigs.RAST.CDS.3748 or ERR2221157.contigs.RAST.CDS.3220 or ERR2221157.contigs.RAST.CDS.2201 or ERR2221157.contigs.RAST.CDS.3220 | -
Hydrolysis of L-methionyl-L-alanine | Water + L-methionyl-L-alanine <=> L-alanine + L-methionine | cytosol | 3.4.11.23 | ERR2221157.contigs.RAST.CDS.1149 or (ERR2221157.contigs.RAST.CDS.2582 or ERR2221157.contigs.RAST.CDS.2253) or ERR2221157.contigs.RAST.CDS.359 or ERR2221157.contigs.RAST.CDS.3748 or ERR2221157.contigs.RAST.CDS.3220 or ERR2221157.contigs.RAST.CDS.2201 or ERR2221157.contigs.RAST.CDS.3220 | -
Hydrolysis of Glycyl-L-methionine | Glycyl-L-methionine + Water <=> Glycine + L-methionine | cytosol | 3.4.11.23 | ERR2221157.contigs.RAST.CDS.1149 or (ERR2221157.contigs.RAST.CDS.2253 or ERR2221157.contigs.RAST.CDS.2582) or ERR2221157.contigs.RAST.CDS.359 or ERR2221157.contigs.RAST.CDS.3748 or ERR2221157.contigs.RAST.CDS.3220 or ERR2221157.contigs.RAST.CDS.2201 or ERR2221157.contigs.RAST.CDS.3220 | -
Hydrolysis of Glycyl-L-asparagine | Glycyl-L-asparagine + Water <=> L-asparagine + Glycine | cytosol | 3.4.11.23 | ERR2221157.contigs.RAST.CDS.1149 or (ERR2221157.contigs.RAST.CDS.2582 or ERR2221157.contigs.RAST.CDS.2253) or ERR2221157.contigs.RAST.CDS.359 or ERR2221157.contigs.RAST.CDS.3748 or ERR2221157.contigs.RAST.CDS.3220 or ERR2221157.contigs.RAST.CDS.2201 or ERR2221157.contigs.RAST.CDS.3220 | -
Hydrolysis of Glycyl-L-aspartate | Glycyl-L-aspartate + Water <=> L-aspartate + Glycine | cytosol | 3.4.11.23 | ERR2221157.contigs.RAST.CDS.1149 or (ERR2221157.contigs.RAST.CDS.2253 or ERR2221157.contigs.RAST.CDS.2582) or ERR2221157.contigs.RAST.CDS.359 or ERR2221157.contigs.RAST.CDS.3748 or ERR2221157.contigs.RAST.CDS.3220 or ERR2221157.contigs.RAST.CDS.2201 or ERR2221157.contigs.RAST.CDS.3220 | -
Hydrolysis of Glycyl-L-glutamine | Glycyl-L-glutamine + Water <=> L-glutamine + Glycine | cytosol | 3.4.11.23 | ERR2221157.contigs.RAST.CDS.1149 or (ERR2221157.contigs.RAST.CDS.2582 or ERR2221157.contigs.RAST.CDS.2253) or ERR2221157.contigs.RAST.CDS.359 or ERR2221157.contigs.RAST.CDS.3748 or ERR2221157.contigs.RAST.CDS.3220 or ERR2221157.contigs.RAST.CDS.2201 or ERR2221157.contigs.RAST.CDS.3220 | -
Hydrolysis of Glycyl-L-glutamate | Glycyl-L-glutamate + Water <=> L-glutamate + Glycine | cytosol | 3.4.11.23 | ERR2221157.contigs.RAST.CDS.1149 or (ERR2221157.contigs.RAST.CDS.2253 or ERR2221157.contigs.RAST.CDS.2582) or ERR2221157.contigs.RAST.CDS.359 or ERR2221157.contigs.RAST.CDS.3748 or ERR2221157.contigs.RAST.CDS.3220 or ERR2221157.contigs.RAST.CDS.2201 or ERR2221157.contigs.RAST.CDS.3220 | -
Hydrolysis of Glycylleucine | Glycylleucine + Water <=> Glycine + L-leucine | cytosol | 3.4.11.2 | ERR2221157.contigs.RAST.CDS.1149 or (ERR2221157.contigs.RAST.CDS.2253 or ERR2221157.contigs.RAST.CDS.2582) or ERR2221157.contigs.RAST.CDS.359 or ERR2221157.contigs.RAST.CDS.3748 or ERR2221157.contigs.RAST.CDS.3220 or ERR2221157.contigs.RAST.CDS.2201 or ERR2221157.contigs.RAST.CDS.3220 | -
Hydrolysis of Glycylphenylalanine | Glycylphenylalanine + Water <=> Glycine + L-phenylalanine | cytosol | 3.4.11.2 | ERR2221157.contigs.RAST.CDS.1149 or (ERR2221157.contigs.RAST.CDS.2582 or ERR2221157.contigs.RAST.CDS.2253) or ERR2221157.contigs.RAST.CDS.359 or ERR2221157.contigs.RAST.CDS.3748 or ERR2221157.contigs.RAST.CDS.3220 or ERR2221157.contigs.RAST.CDS.2201 or ERR2221157.contigs.RAST.CDS.3220 | -
Hydrolysis of Prolylglycine | Glycylproline + Water <=> Glycine + L-proline | cytosol | 3.4.13.18 | ERR2221157.contigs.RAST.CDS.1149 or (ERR2221157.contigs.RAST.CDS.2253 or ERR2221157.contigs.RAST.CDS.2582) or ERR2221157.contigs.RAST.CDS.359 or ERR2221157.contigs.RAST.CDS.3748 or ERR2221157.contigs.RAST.CDS.3220 or ERR2221157.contigs.RAST.CDS.2201 or ERR2221157.contigs.RAST.CDS.3220 | -
Hydrolysis of Glycyl-L-tyrosine | Glycyl-L-tyrosine + Water <=> Glycine + L-tyrosine | cytosol | 3.4.11.23 | ERR2221157.contigs.RAST.CDS.1149 or (ERR2221157.contigs.RAST.CDS.2253 or ERR2221157.contigs.RAST.CDS.2582) or ERR2221157.contigs.RAST.CDS.359 or ERR2221157.contigs.RAST.CDS.3748 or ERR2221157.contigs.RAST.CDS.3220 or ERR2221157.contigs.RAST.CDS.2201 or ERR2221157.contigs.RAST.CDS.3220 | -
Gly-Cys aminopeptidase | Gly-Cys + Water => L-cysteine + Glycine | cytosol | - | ERR2221157.contigs.RAST.CDS.1149 or (ERR2221157.contigs.RAST.CDS.2582 or ERR2221157.contigs.RAST.CDS.2253) or ERR2221157.contigs.RAST.CDS.359 or ERR2221157.contigs.RAST.CDS.3748 or ERR2221157.contigs.RAST.CDS.3220 or ERR2221157.contigs.RAST.CDS.2201 or ERR2221157.contigs.RAST.CDS.3220 | -